Inositol phosphate metabolism - Pseudoalteromonas aliena
KEGG pathway paln00562
Organism: Pseudoalteromonas aliena (Prokaryotes > Bacteria > other Gammaproteobacteria > Pseudoalteromonas)
Projected from a reference pathway through KEGG orthologs, so not all of it need apply to this organism.
Only part of this genome's gene assignments is listed here.
Class: Metabolism > Carbohydrate metabolism

## Reactions
* 1D-myo-Inositol 3-phosphate => myo-Inositol. 1D-myo-Inositol 3-phosphate + H2O <=> myo-Inositol + Orthophosphate (R01187, EC 3.1.3.25). Catalysed by myo-inositol-1(or 4)-monophosphatase: B0W48_10260.
* Inositol 1-phosphate => myo-Inositol. Inositol 1-phosphate + H2O <=> myo-Inositol + Orthophosphate (R01185, EC 3.1.3.25). Catalysed by myo-inositol-1(or 4)-monophosphatase: B0W48_10260.
* 3-Oxopropanoate => Acetyl-CoA. 3-Oxopropanoate + CoA + NAD+ <=> Acetyl-CoA + CO2 + NADH + H+ (R00705, EC 1.2.1.18, 1.2.1.27). Catalysed by malonate-semialdehyde dehydrogenase (acetylating) / methylmalonate-semialdehyde dehydrogenase: B0W48_16830.
* 3-Oxopropanoate => Acetyl-CoA. 3-Oxopropanoate + CoA + NADP+ <=> Acetyl-CoA + CO2 + NADPH + H+ (R00706, EC 1.2.1.18). Catalysed by malonate-semialdehyde dehydrogenase (acetylating) / methylmalonate-semialdehyde dehydrogenase: B0W48_16830.
* Glycerone phosphate => D-Glyceraldehyde 3-phosphate. D-Glyceraldehyde 3-phosphate <=> Glycerone phosphate (R01015, EC 5.3.1.1). Catalysed by triosephosphate isomerase (TIM): B0W48_19925.
* myo-Inositol 4-phosphate => myo-Inositol. myo-Inositol 4-phosphate + H2O <=> myo-Inositol + Orthophosphate (R01186, EC 3.1.3.25). Catalysed by myo-inositol-1(or 4)-monophosphatase: B0W48_10260.
* Phytic acid => D-myo-Inositol 1,2,4,5,6-pentakisphosphate. Phytic acid + H2O <=> D-myo-Inositol 1,2,4,5,6-pentakisphosphate + Orthophosphate (R03371, EC 3.1.3.8). Catalysed by 3-phytase: B0W48_03805, B0W48_20480.
